MapMan bin: RNA processing > pre-mRNA splicing > spliceosome-associated non-snRNP MOS4-associated complex (MAC) > associated components > component MAC7
Species: Brassica napus
Database: MapMan bin assignment (PLAZA 5.0)
Identifier: 16.2.5.2.3
Parent bin: RNA processing > pre-mRNA splicing > spliceosome-associated non-snRNP MOS4-associated complex (MAC) > associated components

Genes assigned to this bin (3):
- C04p66890
- C04p08870
- A05p07400
